# Cornified envelope formation - Chryseobacterium balustinum
KEGG pathway cbp04382
Organism: Chryseobacterium balustinum (Prokaryotes > Bacteria > Bacteroidota > Chryseobacterium)
Genes are placed on KEGG's reference pathway by orthology. The organism may not use every step.
Only part of this genome's gene assignments is listed here.
Class: Organismal Systems > Development and regeneration

Genes:
EB354_08435: glycosyl hydrolase [K01201; EC 3.2.1.45]
EB354_08450: glucosylceramidase [K01201; EC 3.2.1.45]
EB354_04520: aminopeptidase [K01372; EC 3.4.22.40]
hutH (EB354_00655): histidine ammonia-lyase [K01745; EC 4.3.1.3]
EB354_21370: aromatic amino acid lyase [K01745; EC 4.3.1.3]
